Benzoate Catabolism Pathway (benABCD Operon Activation) (SMP0646677)

Organism: Escherichia coli (strain 55989 / EAEC)
Category: Metabolite Pathway / Metabolic
Propagated by homology from SMP0290488

Description
The benzoate catabolism pathway is a key metabolic pathway that allows bacteria to utilize benzoate as a carbon source and involves the conversion of benzoate into intermediates that can enter the citric acid cycle. The benABCD operon responsible contains 4 genes benA, benB, benC, benD. The operon is activated by the benM gene which encodes for a transcriptional regulator and is outside of this operon. This operon is activated in the presence of benzoate, which binds to the transcriptional regulator, enhancing its ability to bind the promoter and facilitate RNA polymerase recruitment, thus initiating transcription. benA encodes benzoate 1,2-dioxygenase alpha subunit, which is part of the enzyme complex that catalyzes the initial dioxygenation of benzoate to form catechol which enters the catechil ortho-cleavage pathway and eventually feeds the TCA cycle. benB encodes benzoate 1,2-dioxygenase beta subunit, which works in conjunction with BenA to catalyze the same reaction. benC encodes a reductase that reduces NAD to NADH which is required in the BenAB complex for the dioxygenation reaction to form dihydrodiol. benD encodes cis-1,2-dihydroxycyclohexa-3,5-diene-1-carboxylate dehydrogenase, which converts the intermediate product (dihydrodiol) into catechol. Additionally, the operon is influenced by benK and benP which are also outside of the operon and encode for membrane transporters involved in the uptake of benzoate into the cell.

Proteins
DNA-directed RNA polymerase subunit alpha; DNA-directed RNA polymerase subunit omega; 3-phenylpropionate/cinnamic acid dioxygenase subunit alpha; 3-phenylpropionate/cinnamic acid dioxygenase subunit beta; Flavohemoprotein; Alpha-2-macroglobulin; RpoA

Genes in the diagram
rpoA, rpoZ, EC55989_4669, zntA, ynfL, mhpT, hcaE, hcaF, hmp, ucpA, yfhM

Compounds and other labels in the diagram
Benzoic acid; Carbon dioxide; Carboxylate; Catechol; cis,cis-Muconic acid; Hydrogen Ion; NAD; NADH; Oxidized ferredoxin; Oxygen; Promoter; Protein; Reduced ferredoxin